Organism: Danio rerio
Source: CellChatDB

Ligand -> receptor pairs (+ joins subunits):
- grnb -> sort1b (secreted signaling; PMID 29555433)
- grnb -> sort1a (secreted signaling; PMID 29555433)
- grn2 -> sort1b (secreted signaling; PMID 29555433)
- grn2 -> sort1a (secreted signaling; PMID 29555433)
- grn1 -> sort1b (secreted signaling; PMID 29555433)
- grn1 -> sort1a (secreted signaling; PMID 29555433)
- grna -> sort1b (secreted signaling; PMID 29555433)
- grna -> sort1a (secreted signaling; PMID 29555433)

Ligand-side genes: grn1; grn2; grna; grnb
Receptor genes: sort1a; sort1b

Signalling family: GRN signalling